Organism: Solanum melongena
Source: EggplantCyc enzyme list, placed on PMN pathways by enzyme name (computationally predicted pathway/genome database)

Reaction steps:
1. D-myo-inositol (1,4,5)-trisphosphate + ATP => H+ + D-myo-inositol (1,4,5,6)-tetrakisphosphate + ADP (EC 2.7.1.151)
   enzyme: myo-inositol-1,4,5-trisphosphate 6-kinase, encoded by SME2.5_00506.1_G00004.1, SME2.5_06427.1_G00002.1
2. D-myo-inositol (1,4,5,6)-tetrakisphosphate + ATP => H+ + D-myo-inositol 1,3,4,5,6-pentakisphosphate + ADP (EC 2.7.1.151)
   enzyme: myo-inositol (1,4,5,6)-tetrakisphosphate 3-phosphatase, encoded by SME2.5_00506.1_G00004.1, SME2.5_06427.1_G00002.1
3. ATP + D-myo-inositol 1,3,4,5,6-pentakisphosphate => ADP + phytate + H+ (EC 2.7.1.158)
   enzyme: inositol-1,3,4,5,6-pentakisphosphate 2-kinase, encoded by SME2.5_00061.1_G00016.1, SME2.5_03177.1_G00003.1, SME2.5_00204.1_G00008.1, SME2.5_00280.1_G00016.1, SME2.5_07764.1_G00001.1
4. D-myo-inositol (1,4,5,6)-tetrakisphosphate + ATP => H+ + D-myo-inositol (1,2,4,5,6)-pentakisphosphate + ADP (EC 2.7.1)
   no enzyme is linked to this step in the database
   follows step 1

Genes (7): SME2.5_00506.1_G00004.1, SME2.5_06427.1_G00002.1, SME2.5_00061.1_G00016.1, SME2.5_03177.1_G00003.1, SME2.5_00204.1_G00008.1, SME2.5_00280.1_G00016.1, SME2.5_07764.1_G00001.1

The pathway described above is: lipid-dependent phytate biosynthesis I (via Ins(1,4,5)P3)

Identifier: PWY-4541
Synonyms: lipid-dependent phytic acid biosynthesis I (via Ins(1,4,5)P3); lipid-dependent InsP6 biosynthesis I (via Ins(1,4,5)P3)
Pathway class: Cyclitol Degradation; Cyclitols Biosynthesis
Linked pathways: D-myo-inositol 1,3,4,5,6-pentakisphosphate -> lipid-dependent phytate biosynthesis II (via Ins(1,3,4)P3); D-myo-inositol (1,4,5)-trisphosphate -> phospholipases

Summary (from the reference record of this pathway):
General Information: Phytate (phytic acid) is the most abundant myo-inositol phosphate (hexakisphosphate) in plant cells. Phytate serves as a storage form of myo-inositol, phosphate and mineral nutrients for utilization during seed germination and seedling growth. It is deposited within single-membrane storage organelles referred to as protein bodies and is usually present as mixed complexes with minerals (K+, Mg2+, Ca2+, Fe2+, Zn2+) known as phytin [PMID 11590064, 8744268]. Up to 80% of the total seed phosphorus is stored in phytin [PMID 15700415]. Although phytate is found in large quantities in seeds, it is also present in other plant tissues and organs such as pollen, roots, tuber and turions (for review see [PMID 14568069]). The potential of phytate to form very stable complexes with mineral and proteins confers upon this molecule its notorious antinutritional properties. Humans and monogastric animals lack the hydrolytic phytases in their digestive tract. Therefore, the high concentrations of phytate in food grains and its ability to chelate mineral cations compromise mineral absorption. Undigested phytate in animal waste also contributes to eutrophication and environmental phosphorus pollution [PMID 11590064, 11906835]. Currently, little is known of the biosynthesis of phytate. There appears to be several routes of synthesis: a lipid-dependent route which uses Ins(1,4,5)P3 produced from phosphatidylinositol 4,5-biphosphate hydrolysis by phospholipase C (see phospholipases), and a lipid-independent route relying on the phosphorylation of myo-inositol or Ins(3)P. This Pathway in Plants: In this pathway, phytate is obtained from the successive phosphorylation of Ins(1,4,5)P3. This latter compound is released from PtdIns(4,5)P2 (phosphatidylinositol 4,5-biphosphate) by the action of a specific phospholipase C. The following phosphorylation steps are catalyzed by two enzymes: an Ins(1,4,5)P3 3-/5-/6-kinase, which in Arabidopsis thaliana is encoded by two genes, AtIPK2α andAtIPK2β; and an inositol polyphosphate 2-kinase, encoded by the Arabidopsis AtIPK1 gene. All of these proteins can catalyze the conversion of several inositol phosphates.
